7-cyano-7-deazaguanine biosynthesis in Pasteurella felis

Class: Purine metabolism. Proteins placed by automatic annotation (unreviewed entries).

Member: 6-carboxytetrahydropterin synthase (EC 4.1.2.50). Genes: B0188_00940 (A0A1T0BC35)
  7,8-dihydroneopterin 3'-triphosphate + H2O = 6-carboxy-5,6,7,8-tetrahydropterin + triphosphate + acetaldehyde + 2 H(+) [RHEA:27966]
Member: 7-carboxy-7-deazaguanine synthase (EC 4.3.99.3). Genes: queE (B0188_00945, A0A1T0BBJ2)
  6-carboxy-5,6,7,8-tetrahydropterin + H(+) = 7-carboxy-7-carbaguanine + NH4(+) [RHEA:27974]
Member: 7-cyano-7-deazaguanine synthase (EC 6.3.4.20). Genes: queC (B0188_00935, A0A1T0BAU3)
  7-carboxy-7-carbaguanine + NH4(+) + 2 ATP = 7-cyano-7-carbaguanine + 2 AMP + 2 diphosphate + 2 H(+) [RHEA:27982]
